A KEGG organism pathway
Organism: Brevibacterium linens BS258 (Prokaryotes > Bacteria > Actinomycetota > Brevibacterium)
Derived from the reference map by orthology, which does not show that the pathway is active here.

Reaction sequence 1 (genes listed for only part of it):
Step 1: L-Glutamate => L-Glutamyl-tRNA(Glu). tRNA(Glu) + L-Glutamate + ATP <=> L-Glutamyl-tRNA(Glu) + Diphosphate + AMP (R05578, EC 6.1.1.17). Catalysed by glutamyl-tRNA synthetase: A2T55_08745, A2T55_12125.
Step 2: L-Glutamyl-tRNA(Glu) => (S)-4-Amino-5-oxopentanoate. L-Glutamyl-tRNA(Glu) + NADPH + H+ <=> (S)-4-Amino-5-oxopentanoate + tRNA(Glu) + NADP+ (R04109, EC 1.2.1.70). Catalysed by glutamyl-tRNA reductase: A2T55_05520.
Step 3: (S)-4-Amino-5-oxopentanoate => 5-Aminolevulinate. 5-Aminolevulinate <=> (S)-4-Amino-5-oxopentanoate (R02272, EC 5.4.3.8). Catalysed by glutamate-1-semialdehyde 2,1-aminomutase: A2T55_05540.
Step 4: 5-Aminolevulinate => Porphobilinogen. 2 5-Aminolevulinate <=> Porphobilinogen + 2 H2O (R00036, EC 4.2.1.24). Catalysed by porphobilinogen synthase: A2T55_05530.
Step 5: Porphobilinogen => Hydroxymethylbilane. Reaction R00084. No gene is listed for this step.
Step 6: Hydroxymethylbilane => Uroporphyrinogen III. Hydroxymethylbilane <=> Uroporphyrinogen III + H2O (R03165, EC 4.2.1.75). Catalysed by uroporphyrinogen III methyltransferase / synthase: A2T55_05525.
Step 7: Uroporphyrinogen III => Coproporphyrinogen III. Uroporphyrinogen III <=> Coproporphyrinogen III + 4 CO2 (R03197, EC 4.1.1.37). Catalysed by uroporphyrinogen decarboxylase: A2T55_10430.
Step 8: Coproporphyrinogen III => Protoporphyrinogen IX. Reaction R03220 or R06895. No gene is listed for this step.
Step 9: Protoporphyrinogen IX => Protoporphyrin. Protoporphyrinogen IX + 3 Oxygen <=> Protoporphyrin + 3 Hydrogen peroxide (R03222, EC 1.3.3.4). Catalysed by protoporphyrinogen/coproporphyrinogen III oxidase: A2T55_10425.
Step 10: Protoporphyrin => Heme. Protoporphyrin + Fe2+ <=> Heme + 2 H+ (R00310, EC 4.98.1.1). Catalysed by protoporphyrin/coproporphyrin ferrochelatase: A2T55_10510.

Reaction sequence 2 (genes listed for only part of it):
Step 1: L-Glutamyl-tRNA(Glu) => (S)-4-Amino-5-oxopentanoate. Reaction R04109 (A2T55_05520), as in step 2 of reaction sequence 1.
Step 2: (S)-4-Amino-5-oxopentanoate => 5-Aminolevulinate. Reaction R02272 (A2T55_05540), as in step 3 of reaction sequence 1.
Step 3: 5-Aminolevulinate => Porphobilinogen. Reaction R00036 (A2T55_05530), as in step 4 of reaction sequence 1.
Step 4: Porphobilinogen => Hydroxymethylbilane. Reaction R00084. No gene is listed for this step.
Step 5: Hydroxymethylbilane => Uroporphyrinogen III. Reaction R03165 (A2T55_05525), as in step 6 of reaction sequence 1.
Step 6: Uroporphyrinogen III => Coproporphyrinogen III. Reaction R03197 (A2T55_10430), as in step 7 of reaction sequence 1.
Step 7: Coproporphyrinogen III => Coproporphyrin III. Coproporphyrinogen III + 3 Oxygen <=> Coproporphyrin III + 3 Hydrogen peroxide (R04178, EC 1.3.3.15). Catalysed by protoporphyrinogen/coproporphyrinogen III oxidase: A2T55_10425.
Step 8: Coproporphyrin III => Fe-coproporphyrin III. Fe-coproporphyrin III + 2 H+ <=> Coproporphyrin III + Fe2+ (R11329, EC 4.99.1.9). Catalysed by protoporphyrin/coproporphyrin ferrochelatase: A2T55_10510.
Step 9: Fe-coproporphyrin III => Heme. Fe-coproporphyrin III + 2 Hydrogen peroxide <=> Heme + 2 CO2 + 4 H2O (R11522, EC 1.3.98.5). Catalysed by hydrogen peroxide-dependent heme synthase: A2T55_10420.

Further reactions:
Uroporphyrinogen III => Precorrin 2. 2 S-Adenosyl-L-methionine + Uroporphyrinogen III <=> 2 S-Adenosyl-L-homocysteine + Precorrin 2 (R03194, EC 2.1.1.107). Catalysed by uroporphyrinogen III methyltransferase / synthase: A2T55_05525.
Uroporphyrinogen I => Coproporphyrinogen I. Uroporphyrinogen I <=> Coproporphyrinogen I + 4 CO2 (R04972, EC 4.1.1.37). Catalysed by uroporphyrinogen decarboxylase: A2T55_10430.
Heme => Heme O. Heme + H2O + trans,trans-Farnesyl diphosphate <=> Heme O + Diphosphate (R07411, EC 2.5.1.141). Catalysed by heme o synthase: A2T55_09625.
Heme O => Heme A. Heme O + H2O + 2 Acceptor <=> Heme A + 2 Reduced acceptor (R07412, EC 1.17.99.9). Catalysed by heme a synthase: A2T55_09615.
Heme => Biliverdin + Fe2+. Heme + 6 Reduced ferredoxin + 3 Oxygen + 6 H+ <=> Biliverdin + Fe2+ + CO + 6 Oxidized ferredoxin + 3 H2O (R11579, EC 1.14.15.20). Catalysed by heme oxygenase (biliverdin-producing, ferredoxin): A2T55_13200.

This pathway is Porphyrin metabolism - Brevibacterium linens BS258.
KEGG pathway bly00860
Class: Metabolism > Metabolism of cofactors and vitamins

Porphyrins are a group of chemical compounds with the backbone ring structure consisting of four linked pyrrole units. Metal complexes of porphyrins, as well as those of corrinoids with the one-carbon shorter ring structure, play important biological roles. They include iron-containing heme, magnesium-containing chlorophyll, nickel-containing coenzyme F430 and cobalt-containing cobamide (such as vitamin B12 coenzyme) as shown in this map.
